Pathway: Flagellar assembly - Citrobacter freundii CFNIH1
KEGG pathway cfd02040
Organism: Citrobacter freundii CFNIH1 (Prokaryotes > Bacteria > Enterobacteria > Citrobacter)
Derived from the reference map by orthology, which does not show that the pathway is active here.
Class: Cellular Processes > Cell motility

## Genes
CFNIH1_10895: flagellar hook-basal body protein FliE [K02408]
fliE (CFNIH1_20895): flagellar hook-basal body protein FliE [K02408]
fliF (CFNIH1_10900): flagellar MS-ring protein [K02409]
CFNIH1_20905: flagellar M-ring protein FliF [K02409]
fliG (CFNIH1_10905): flagellar motor switch protein G [K02410]
fliG (CFNIH1_20910): flagellar motor switch protein G [K02410]
CFNIH1_10910: flagellar assembly protein FliH [K02411]
fliH (CFNIH1_20915): flagellar assembly protein H [K02411]
fliI (CFNIH1_10915): ATP synthase [K02412; EC 7.4.2.8]
fliI (CFNIH1_20920): ATP synthase [K02412; EC 7.4.2.8]
fliJ (CFNIH1_20925): flagellar biosynthesis chaperone [K02413]
CFNIH1_11065: flagellar hook-length control protein FliK [K02414]
CFNIH1_20930: flagellar hook-length control protein [K02414]
CFNIH1_11070: flagellar basal body protein FliL [K02415]
fliL (CFNIH1_20935): flagellar basal body-associated protein FliL [K02415]
CFNIH1_10885: hypothetical protein [K02416]
fliM (CFNIH1_20940): flagellar motor switch protein FliM [K02416]
CFNIH1_10880: hypothetical protein [K02417]
fliN (CFNIH1_20945): flagellar motor switch protein FliN [K02417]
CFNIH1_20950: flagellar biosynthesis protein FliO [K02418]
CFNIH1_10875: flagellar biosynthesis protein flip [K02419]
fliP (CFNIH1_20955): flagellar biosynthesis protein flip [K02419]
CFNIH1_10870: flagellar biosynthesis protein FliQ [K02420]
fliQ (CFNIH1_20960): flagellar biosynthesis protein FliQ [K02420]
CFNIH1_10865: flagellar biosynthesis protein FliR [K02421]
fliR (CFNIH1_20965): flagellar biosynthesis protein FliR [K02421]
CFNIH1_20550: flagellar protein flhE [K03516]
CFNIH1_10855: flagellar biosynthesis protein FlhA [K02400]
CFNIH1_20555: flagellar biosynthesis protein FlhA [K02400]
CFNIH1_10860: flagellar biosynthesis protein FlhB [K02401]
flhB (CFNIH1_20560): flagellar biosynthesis protein FlhB [K02401]
CFNIH1_10970: flagellar basal body P-ring biosynthesis protein FlgA [K02386]
flgA (CFNIH1_15360): flagellar basal body P-ring biosynthesis protein FlgA [K02386]
flgB (CFNIH1_10975): flagellar basal body rod protein FlgB [K02387]
CFNIH1_15365: hypothetical protein [K02387]
CFNIH1_10980: flagellar basal body rod protein FlgC [K02388]
flgC (CFNIH1_15370): flagellar basal body rod protein FlgC [K02388]
CFNIH1_10985: flagellar rod protein [K02389]
flgD (CFNIH1_15375): flagellar basal body rod modification protein [K02389]
flgE (CFNIH1_10990): flagellar hook protein FlgE [K02390]
flgE (CFNIH1_15380): flagellar hook protein FlgE [K02390]
CFNIH1_10995: flagellar basal body rod protein FlgF [K02391]
flgF (CFNIH1_15385): flagellar basal body rod protein FlgF [K02391]
flgG (CFNIH1_11000): flagellar basal body rod protein FlgG [K02392]
flgG (CFNIH1_15390): flagellar basal body rod protein FlgG [K02392]
flgH (CFNIH1_11005): flagellar basal body L-ring protein [K02393]
flgH (CFNIH1_15395): flagellar basal body L-ring protein [K02393]
CFNIH1_11010: flagellar P-ring protein FlgI [K02394]
flgI (CFNIH1_15400): flagellar basal body P-ring biosynthesis protein FlgA [K02394]
CFNIH1_11015: rod-binding protein [K02395]
flgJ (CFNIH1_15405): flagellar rod assembly protein FlgJ [K02395]
CFNIH1_11020: flagellar hook protein FlgK [K02396]
flgK (CFNIH1_15410): flagellar hook protein FlgK [K02396]
CFNIH1_11025: flagellar hook protein [K02397]
flgL (CFNIH1_15415): flagellar hook protein FlgL [K02397]
CFNIH1_11045: flagellin [K02406]
CFNIH1_20840: flagellin [K02406]
CFNIH1_11050: flagellar hook protein [K02407]
CFNIH1_20845: flagellar protein FliD [K02407]
CFNIH1_11055: flagellar biosynthesis protein FliS [K02422]
fliS (CFNIH1_20850): flagellar protein FliS [K02422]
CFNIH1_20855: flagellar biosynthesis protein FliT [K02423]
CFNIH1_11080: flagellar motor protein MotA [K02556]
CFNIH1_20635: flagellar motor protein MotA [K02556]
CFNIH1_11085: cell envelope biogenesis protein OmpA [K02557]
motB (CFNIH1_20630): flagellar motor protein MotB [K02557]
CFNIH1_10965: flagellar biosynthesis anti-sigma factor FlgM [K02398]
CFNIH1_15355: Negative regulator of flagellin synthesis [K02398]
CFNIH1_10960: flagellar biosynthesis protein FlgN [K02399]
CFNIH1_15350: flagellar biosynthesis protein FlgN [K02399]
CFNIH1_20825: cystine transporter subunit [K02424]
CFNIH1_02575: RNA polymerase sigma factor RpoD [K03086]
CFNIH1_20645: transcriptional regulator [K02403]
CFNIH1_20640: transcriptional regulator [K02402]
CFNIH1_26280: regulator [K02402]
CFNIH1_03260: RNA polymerase factor sigma-54 [K03092]
CFNIH1_11075: flagellar biosynthesis sigma factor [K02405]
fliA (CFNIH1_20835): flagellar biosynthesis sigma factor [K02405]
